Fatty Acid Oxidation (Octanoate) (SMP0370596)

Organism: Grimontia hollisae CIP 101886
Category: Metabolite Pathway / Metabolic
Propagated by homology from SMP0001038

Description
Fatty acid oxidation is also known as beta-oxidation. Fatty acids are an important energy source because they are anhydrous and can be reduced. Fatty acids are good sources of energy as they yield more energy than carbohydrates. The fatty acid oxidation pathway degrades fatty acids into acetyl-CoA under anaerobic and aerobic conditions. Enzymes of this pathway can process short and long chain fatty acids. The first step in the pathway is the conversion of acyl-CoA to enoyl-CoA. The pathway continues in a cycle, each turn removing two carbon atoms from the input acyl-CoA to produce acetyl-CoA. Each turn also produces NADH.

Reactions among these elements
1. Hydrogen Ion + Octanoyl-CoA + an oxidized electron-transfer flavoprotein  => Reduced electron-transfer flavoprotein + (2E)-Octenoyl-CoA

Proteins
3-ketoacyl-CoA thiolase; Fatty acid oxidation complex subunit alpha

Genes in the diagram
menB, VHA_002635, VHA_003535, fadB, fadJ

Compounds and other labels in the diagram
(2E)-Octenoyl-CoA; 3-Hydroxyoctanoyl-CoA; 3-Oxooctanoyl-CoA; Acetyl-CoA; Adenosine monophosphate; Adenosine triphosphate; an oxidized electron-transfer flavoprotein ; Caprylic acid; Coenzyme A; Fatty acid; Hexanoyl-CoA; Hydrogen Ion; NAD; NADH; Octanoyl-CoA; Reduced electron-transfer flavoprotein; Water